EMBL GEMs Acinetobacter kookii ANC 4667: Pyruvate metabolism
Organism: Acinetobacter kookii ANC 4667
10 reactions and 12 genes.
The model file names no subsystems; reactions are grouped by the subsystem or pathway that their identifiers have in BiGG, VMH, KEGG or MetaCyc, so a group may be only a fragment of its pathway.

1. Acetate kinase (ACKr), EC 2.7.2.15
   Acetate + ATP ⇌ Acetyl phosphate + ADP  (cytosol)
   Genes: WP_092819280.1 or WP_092820836.1

2. Phosphotransacetylase (PTAr), EC 2.3.1.8
   Acetyl-CoA + Phosphate ⇌ Acetyl phosphate + CoA  (cytosol)
   Genes: WP_092820914.1

3. Acetyl-CoA synthetase (ACS), EC 6.2.1.1
   Acetate + ATP + CoA → Acetyl-CoA + AMP + Diphosphate  (cytosol)
   Genes: WP_092820488.1

4. Acetaldehyde dehydrogenase (acetylating) (ACALD), EC 1.2.1.10
   Acetaldehyde + CoA + NAD+ ⇌ Acetyl-CoA + H+ + NADH  (cytosol)
   Genes: WP_092819103.1

5. Succinyl-CoA:acetate CoA transferase (SUCOAACTr), EC 2.8.3.18
   Acetate + Succinyl-CoA ⇌ Acetyl-CoA + Succinate  (cytosol)
   Genes: WP_092820229.1

6. Aldose reductase (acetol) (ALR3)
   Acetol + H+ + NADPH → (S)-Propane-1,2-diol + NADP+  (cytosol)

7. D-Lactaldehyde NAD+ oxidoreductase (glutathione-formylating) (LALDO)
   Reduced glutathione + D-Lactaldehyde + NAD+ ⇌ H+ + (R)-S-Lactoylglutathione + NADH  (cytosol)
   Genes: WP_092819642.1

8. D-lactate dehydrogenase (LDH_D), EC 1.1.1.28
   D-Lactate + NAD+ ⇌ H+ + NADH + Pyruvate  (cytosol)
   Genes: WP_092819908.1

9. Alcohol dehydrogenase  reverse rxn  acetaldehyde   ethanol (ALCD2ir), EC 1.1.1.71
   Acetaldehyde + H+ + NADH → Ethanol + NAD+  (cytosol)
   Genes: WP_092819741.1 or WP_092820011.1

10. Alcohol dehydrogenase (ethanol) (ALCD2x), EC 1.1.1.71
   Ethanol + NAD+ ⇌ Acetaldehyde + H+ + NADH  (cytosol)
   Genes: WP_092818314.1 or WP_092819333.1 or WP_092819642.1 or WP_092819741.1 or WP_092820011.1

Genes: WP_092819103.1, WP_092819280.1, WP_092820836.1, WP_092820488.1, WP_092819741.1, WP_092820011.1, WP_092818314.1, WP_092819333.1, WP_092819642.1, WP_092819908.1, WP_092820914.1, WP_092820229.1